AMP biosynthesis via de novo pathway in Actinidia chinensis var. chinensis

Class: Purine metabolism. Proteins placed by automatic annotation (unreviewed entries).

Sub-pathway: AMP from IMP
Step 1 of 2: adenylosuccinate synthase (EC 6.3.4.4). Genes: PURA (CEY00_Acc24732, A0A2R6PWS8)
  IMP + L-aspartate + GTP = N(6)-(1,2-dicarboxyethyl)-AMP + GDP + phosphate + 2 H(+) [RHEA:15753]
Step 2 of 2: adenylosuccinate lyase (EC 4.3.2.2). Genes: CEY00_Acc01595 (A0A2R6RWW3)
  (2S)-2-[5-amino-1-(5-phospho-beta-D-ribosyl)imidazole-4-carboxamido]succinate = 5-amino-1-(5-phospho-beta-D-ribosyl)imidazole-4-carboxamide + fumarate [RHEA:23920]
  N(6)-(1,2-dicarboxyethyl)-AMP = fumarate + AMP [RHEA:16853]
